Organism: Capsella rubella
Source: PlantRegMap
Method: promoter motif matches that lie in conserved elements or pass the FunTFBS conservation filter

Targets with a functional binding site (FunTFBS) (61):
Carubv10000280m.g, Carubv10019468m.g, Carubv10010258m.g, Carubv10023520m.g, Carubv10018826m.g, Carubv10005792m.g, Carubv10016111m.g, Carubv10008675m.g, Carubv10011668m.g, Carubv10016200m.g, Carubv10008969m.g, Carubv10008712m.g, Carubv10002901m.g, Carubv10001656m.g, Carubv10006219m.g, Carubv10007341m.g, Carubv10004321m.g, Carubv10005541m.g, Carubv10024171m.g, Carubv10008123m.g, Carubv10014229m.g, Carubv10009152m.g, Carubv10011634m.g, Carubv10027752m.g, Carubv10009650m.g,
Carubv10017398m.g, Carubv10012828m.g, Carubv10018616m.g, Carubv10006430m.g, Carubv10014587m.g, Carubv10017672m.g, Carubv10005675m.g, Carubv10012823m.g, Carubv10004120m.g, Carubv10004865m.g, Carubv10019896m.g, Carubv10005153m.g, Carubv10019812m.g, Carubv10012068m.g, Carubv10010084m.g, Carubv10015481m.g, Carubv10009317m.g, Carubv10021479m.g, Carubv10019493m.g, Carubv10014079m.g, Carubv10004295m.g, Carubv10012506m.g, Carubv10001022m.g, Carubv10010703m.g, Carubv10004697m.g,
Carubv10028551m.g, Carubv10008240m.g, Carubv10024022m.g, Carubv10012950m.g, Carubv10007193m.g, Carubv10022783m.g, Carubv10002671m.g, Carubv10023854m.g, Carubv10015795m.g, Carubv10024165m.g, Carubv10010842m.g

Targets with a motif in a conserved element (197):
Carubv10000130m.g, Carubv10000208m.g, Carubv10000422m.g, Carubv10000807m.g, Carubv10000915m.g, Carubv10001105m.g, Carubv10001260m.g, Carubv10001379m.g, Carubv10001507m.g, Carubv10001558m.g, Carubv10001559m.g, Carubv10001936m.g, Carubv10002113m.g, Carubv10002153m.g, Carubv10002700m.g, Carubv10002745m.g, Carubv10002877m.g, Carubv10002894m.g, Carubv10002920m.g, Carubv10002989m.g, Carubv10003237m.g, Carubv10003407m.g, Carubv10003684m.g, Carubv10003714m.g, Carubv10004062m.g,
Carubv10004063m.g, Carubv10004107m.g, Carubv10004221m.g, Carubv10004268m.g, Carubv10004271m.g, Carubv10004368m.g, Carubv10004443m.g, Carubv10004566m.g, Carubv10004629m.g, Carubv10005193m.g, Carubv10005215m.g, Carubv10005245m.g, Carubv10005280m.g, Carubv10005395m.g, Carubv10005820m.g, Carubv10006344m.g, Carubv10006416m.g, Carubv10006490m.g, Carubv10006904m.g, Carubv10007004m.g, Carubv10007056m.g, Carubv10007137m.g, Carubv10007286m.g, Carubv10007338m.g, Carubv10007408m.g,
Carubv10007502m.g, Carubv10007748m.g, Carubv10008156m.g, Carubv10008208m.g, Carubv10008273m.g, Carubv10008580m.g, Carubv10008612m.g, Carubv10008628m.g, Carubv10008763m.g, Carubv10008825m.g, Carubv10008941m.g, Carubv10009349m.g, Carubv10009466m.g, Carubv10009658m.g, Carubv10009761m.g, Carubv10009922m.g, Carubv10010051m.g, Carubv10010057m.g, Carubv10010093m.g, Carubv10010139m.g, Carubv10010145m.g, Carubv10010278m.g, Carubv10010385m.g, Carubv10010435m.g, Carubv10010526m.g,
Carubv10010566m.g, Carubv10010604m.g, Carubv10010707m.g, Carubv10010889m.g, Carubv10010974m.g, Carubv10011030m.g, Carubv10011240m.g, Carubv10011369m.g, Carubv10011441m.g, Carubv10011480m.g, Carubv10011548m.g, Carubv10011615m.g, Carubv10011616m.g, Carubv10011636m.g, Carubv10011741m.g, Carubv10011803m.g, Carubv10012281m.g, Carubv10012430m.g, Carubv10012585m.g, Carubv10012610m.g, Carubv10012943m.g, Carubv10012983m.g, Carubv10012990m.g, Carubv10013141m.g, Carubv10013350m.g,
Carubv10013390m.g, Carubv10013574m.g, Carubv10013664m.g, Carubv10013783m.g, Carubv10013938m.g, Carubv10014309m.g, Carubv10014364m.g, Carubv10014448m.g, Carubv10014759m.g, Carubv10014811m.g, Carubv10014882m.g, Carubv10014977m.g, Carubv10015031m.g, Carubv10015299m.g, Carubv10015339m.g, Carubv10015749m.g, Carubv10015834m.g, Carubv10015926m.g, Carubv10016093m.g, Carubv10016148m.g, Carubv10016472m.g, Carubv10016566m.g, Carubv10016617m.g, Carubv10016932m.g, Carubv10017351m.g,
Carubv10017616m.g, Carubv10017628m.g, Carubv10017680m.g, Carubv10018232m.g, Carubv10018824m.g, Carubv10019024m.g, Carubv10019121m.g, Carubv10019166m.g, Carubv10019168m.g, Carubv10019274m.g, Carubv10019730m.g, Carubv10019888m.g, Carubv10019892m.g, Carubv10020123m.g, Carubv10020141m.g, Carubv10020170m.g, Carubv10020242m.g, Carubv10020375m.g, Carubv10020622m.g, Carubv10020738m.g, Carubv10020938m.g, Carubv10020968m.g, Carubv10021239m.g, Carubv10021349m.g, Carubv10021691m.g,
Carubv10022068m.g, Carubv10022403m.g, Carubv10022693m.g, Carubv10022706m.g, Carubv10022736m.g, Carubv10022848m.g, Carubv10022893m.g, Carubv10023086m.g, Carubv10023109m.g, Carubv10023115m.g, Carubv10023676m.g, Carubv10023753m.g, Carubv10024009m.g, Carubv10024015m.g, Carubv10024179m.g, Carubv10024644m.g, Carubv10024693m.g, Carubv10024782m.g, Carubv10024877m.g, Carubv10024934m.g, Carubv10025179m.g, Carubv10025310m.g, Carubv10025457m.g, Carubv10025483m.g, Carubv10025497m.g,
Carubv10025907m.g, Carubv10025908m.g, Carubv10026146m.g, Carubv10026288m.g, Carubv10026336m.g, Carubv10026494m.g, Carubv10026762m.g, Carubv10026769m.g, Carubv10026930m.g, Carubv10027071m.g, Carubv10027129m.g, Carubv10027704m.g, Carubv10027795m.g, Carubv10028001m.g, Carubv10028022m.g, Carubv10028148m.g, Carubv10028324m.g, Carubv10028376m.g, Carubv10028529m.g, Carubv10028539m.g, Carubv10028566m.g, Carubv10028591m.g

Regulon: Carubv10002099m.g targets
